# Multi-process regulation > G-protein-dependent signalling > heterotrimeric G-protein complex > component gamma

Organism: Tripterygium wilfordii
Source: MapMan bin assignment (PLAZA 5.0)

Genes assigned to this bin (7):
TWI53G0837, TWI63G1012, TWI12G0017, TWI18G0883, TWI34G0129, TWI09G0544, TWI75G0117

Identifier: 27.9.2.4
Parent bin: Multi-process regulation > G-protein-dependent signalling > heterotrimeric G-protein complex
